Lysine biosynthesis in Clostridium tetani E88 Massachusetts

Genome GCF_000007625.1 (Clostridia); 8 of 12 orthologous groups present.

- MetL1, Aspartate kinase (COG0527; EC 2.7.2.4): CTC_RS06580 (WP_011099511.1, 401 aa), CTC_RS12080 (WP_011100491.1, 439 aa)
  L-aspartate + ATP = 4-phospho-L-aspartate + ADP
- Asd, Aspartate-semialdehyde dehydrogenase (COG0136; EC 1.2.1.11): CTC_RS11775 (WP_035108955.1, 330 aa)
  L-aspartate 4-semialdehyde + phosphate + NADP(+) = 4-phospho-L-aspartate + NADPH + H(+)
- DapA, 4-hydroxy-tetrahydrodipicolinate synthase (COG0329; EC 4.3.3.7): CTC_RS11780 (WP_011100433.1, 294 aa)
  L-aspartate 4-semialdehyde + pyruvate = (2S,4S)-4-hydroxy-2,3,4,5-tetrahydrodipicolinate + H2O + H(+)
- DapB, 4-hydroxy-tetrahydrodipicolinate reductase (COG0289; EC 1.17.1.8): CTC_RS11785 (WP_035108953.1, 250 aa)
  (1) (S)-2,3,4,5-tetrahydrodipicolinate + NAD(+) + H2O = (2S,4S)-4-hydroxy-2,3,4,5-tetrahydrodipicolinate + NADH + H(+). (2) (S)-2,3,4,5-tetrahydrodipicolinate + NADP(+) + H2O = (2S,4S)-4-hydroxy-2,3,4,5-tetrahydrodipicolinate + NADPH + H(+)
- AbgB, N-acetyldiaminopimelate deacetylase (COG1473; EC 3.5.1.47): CTC_RS00620 (WP_011098476.1, 395 aa), CTC_RS01025 (WP_035110887.1, 383 aa), CTC_RS03330 (WP_011098941.1, 441 aa), CTC_RS12325 (WP_035124394.1, 394 aa), CTC_RS12330 (WP_052040448.1, 437 aa), CTC_RS12670 (WP_011100590.1, 391 aa)
  N-acetyl-(2S,6S)-2,6-diaminopimelate + H2O = (2S,6S)-2,6-diaminopimelate + acetate
- DapF, Diaminopimelate epimerase (COG0253; EC 5.1.1.7): CTC_RS11870 (WP_242651216.1, 263 aa)
  (2S,6S)-2,6-diaminopimelate = meso-2,6-diaminopimelate
- LysA, Diaminopimelate decarboxylase (COG0019; EC 4.1.1.20): CTC_RS12630 (WP_011100582.1, 432 aa)
  meso-2,6-diaminopimelate + H(+) = L-lysine + CO2
- ARO8, 2-aminoadipate aminotransferase (COG1167; EC 2.6.1.39): CTC_RS03405 (WP_011098955.1, 481 aa)
  L-2-aminoadipate + 2-oxoglutarate = 2-oxoadipate + L-glutamate
Not found in this genome: DapD (COG2171), LysX (COG0189), Lys2b (COG3320), Saccharopine reductase (COG1748)
